ecModel_batch (Yeast-Species-GEMs, ec_Kluyveromyces_lactis_GEM): genome-scale metabolic model of Kluyveromyces lactis
ecModel_batch of _Kluyveromyces_lactis_GEM

The model has 6453 reactions, 3163 metabolites and 1012 genes. Metabolites by compartment: cytoplasm 1211, mitochondrion 337, endoplasmic reticulum membrane 259, extracellular 254, lipid particle 202, mitochondrial membrane 145, endoplasmic reticulum 138, peroxisome 125, cell envelope 121, Golgi membrane 87, nucleus 86, vacuolar membrane 86, Golgi 60, vacuole 52.

Subsystems (reactions, genes):
- Reactions with no subsystem: 3409, 647
- Glycerophospholipid metabolism: 907, 39
- Biosynthesis of secondary metabolites: 891, 261
- Glycerolipid metabolism: 572, 29
- Exchange and demand reactions: 487, 0
- Biosynthesis of antibiotics: 384, 194
- Steroid biosynthesis: 228, 23
- Phosphatidylinositol signaling system: 214, 18
- Biosynthesis of amino acids: 197, 101
- Inositol phosphate metabolism: 185, 18
- Carbon metabolism: 154, 85
- Fatty acid metabolism: 137, 22
- Fatty acid degradation: 129, 19
- Peroxisome: 117, 21
- Purine metabolism: 107, 51
- Gluconeogenesis: 102, 48
- Glycolysis: 102, 48
- 2-Oxocarboxylic acid metabolism: 92, 36
- Terpenoid backbone biosynthesis: 84, 14
- Biosynthesis of unsaturated fatty acids: 83, 9
- Pyrimidine metabolism: 81, 27
- Sphingolipid metabolism: 81, 14
- Cysteine and methionine metabolism: 69, 37
- Pyruvate metabolism: 60, 44
- Fatty acid biosynthesis: 60, 13
- Valine, leucine and isoleucine degradation: 59, 19
- Glycine, serine and threonine metabolism: 59, 35
- Tyrosine metabolism: 56, 19
- Citrate cycle (TCA cycle): 52, 33
- Glyoxylate and dicarboxylate metabolism: 46, 27
- Fatty acid elongation: 45, 6
- Alanine, aspartate and glutamate metabolism: 43, 24
- Arginine and proline metabolism: 41, 18
- Phenylalanine, tyrosine and tryptophan biosynthesis: 40, 16
- One carbon pool by folate: 40, 20
- Glutathione metabolism: 40, 25
- Starch and sucrose metabolism: 37, 36
- Arginine biosynthesis: 36, 16
- Aminoacyl-tRNA biosynthesis: 36, 37
- Valine, leucine and isoleucine biosynthesis: 34, 12
- Pantothenate and CoA biosynthesis: 33, 18
- Amino sugar and nucleotide sugar metabolism: 33, 21
- MAPK signaling pathway - yeast: 32, 12
- Nicotinate and nicotinamide metabolism: 31, 19
- Pentose phosphate pathway: 31, 21
- Phenylalanine metabolism: 30, 13
- Tryptophan metabolism: 29, 17
- Propanoate metabolism: 29, 22
- Autophagy - yeast: 28, 10
- Lysine biosynthesis: 25, 15
- Fructose and mannose metabolism: 24, 16
- Endocytosis: 24, 2
- Oxidative phosphorylation: 21, 27
- Histidine metabolism: 20, 11
- Lysine degradation: 19, 13
- Galactose metabolism: 19, 17
- beta-Alanine metabolism: 18, 12
- Phosphonate and phosphinate metabolism: 18, 4
- Sulfur metabolism: 17, 17
- Butanoate metabolism: 17, 8
- Pentose and glucuronate interconversions: 16, 11
- Mitophagy - yeast: 16, 1
- AGE-RAGE signaling pathway in diabetic complications: 16, 1
- Selenocompound metabolism: 14, 15
- Biotin metabolism: 14, 8
- Porphyrin and chlorophyll metabolism: 14, 13
- Glycosylphosphatidylinositol (GPI)-anchor biosynthesis: 14, 9
- Folate biosynthesis: 13, 8
- Ubiquinone and other terpenoid-quinone biosynthesis: 13, 11
- Thiamine metabolism: 13, 12
- Riboflavin metabolism: 10, 11
- Phagosome: 10, 15
- ABC transporters: 10, 2
- Vitamin B6 metabolism: 9, 4
- Longevity regulating pathway - multiple species: 8, 8
- C5-Branched dibasic acid metabolism: 7, 3
- Synthesis and degradation of ketone bodies: 6, 2
- Meiosis - yeast: 5, 22
- Nitrogen metabolism: 4, 5
- RNA degradation: 4, 2
- Monobactam biosynthesis: 3, 3
- N-Glycan biosynthesis: 3, 3
- Taurine and hypotaurine metabolism: 3, 3
- Sesquiterpenoid and triterpenoid biosynthesis: 3, 2
- Sulfur relay system: 3, 3
- Atrazine degradation: 2, 1
- Various types of N-glycan biosynthesis: 2, 7
- Other types of O-glycan biosynthesis: 2, 11
- Carbapenem biosynthesis: 2, 2
- Cell cycle - yeast: 1, 4
- Mannose type O-glycan biosynthesis: 1, 5

Biomass reaction biomass pseudoreaction: 79.1968 ATP + 79.1968 H2O + lipid + protein + carbohydrate + RNA + DNA + cofactor + ion => 79.1968 ADP + biomass + 79.1968 H+ + 79.1968 phosphate